Organism: Clostridium porci. Proteins placed by automatic annotation (unreviewed entries).

Other members. Genes: FYJ39_13665 (A0A7X2NMV5)

Pathway: tricarboxylic acid cycle (carbohydrate metabolism) in Clostridium porci.
